A KEGG organism pathway
Organism: Perognathus longimembris pacificus (Pacific pocket mouse) (Eukaryotes > Animals > Mammals > Rodents)
Derived from the reference map by orthology, which does not show that the pathway is active here.

[Interactions and regulation (reference wiring, genes placed by orthology)]
Ifng activates Psme1/Psme2/Psme3.
Tnf activates Psme1/Psme2/Psme3.
Tapbp binds 125352790 [MHC1] group (125352790 [MHC1], 125352791 [MHC1], 125352794 [MHC1], 125352795 [MHC1], 125352797 [MHC1]) and Tap1/Tap2.
125352790 [MHC1] group changes state to 125352790 [MHC1] group.
Cd8a/Cd8b binds 125352790 [MHC1] group.
Lgmn activates Cd74.
Cd74 changes state to Cd74.
Ctsb group (Ctsb, Ctss, 125339636 [CTSL], 125339665 [CTSL], 125341611 [CTSL], 125345279 [CTSL], 125355241 [CTSL], 125355250 [CTSL]) activates Cd74.
125352188 [MHC2] group (125352188 [MHC2], 125352379 [MHC2], 125352715 [MHC2], 125352717 [MHC2], 125352718 [MHC2], 125352720 [MHC2], 125352723 [MHC2], 125352725 [MHC2], 125352726 [MHC2], 125352727 [MHC2], 125352728 [MHC2], 125352729 [MHC2], 125352734 [MHC2], 125353511 [MHC2]) activates Cd74.
Ciita activates Rfx5/Rfxank/Rfxap, Creb1 and Nfya/Nfyb/Nfyc.
125352188 [MHC2] group changes state to 125352188 [MHC2] group.

[Genes]
Ctsb (125339475): cathepsin B isoform X1 [K01363; EC 3.4.22.1]
125339636: procathepsin L-like [K01365; EC 3.4.22.15]
125339665: procathepsin L-like [K01365; EC 3.4.22.15]
125341611: procathepsin L-like [K01365; EC 3.4.22.15]
125345279: procathepsin L-like [K01365; EC 3.4.22.15]
125355241: procathepsin L-like [K01365; EC 3.4.22.15]
125355250: procathepsin L-like [K01365; EC 3.4.22.15]
Ctss (125360057): cathepsin S [K01368; EC 3.4.22.27]
Lgmn (125362941): legumain [K01369; EC 3.4.22.34]
Tnf (125352808): tumor necrosis factor [K03156]
Hspa8 (125349671): heat shock cognate 71 kDa protein [K03283]
125352770: heat shock 70 kDa protein 1B-like [K03283]
125352771: heat shock 70 kDa protein 1B-like [K03283]
125352772: heat shock 70 kDa protein 1-like [K03283]
Hsp90ab1 (125352537): heat shock protein HSP 90-beta [K04079]
Hsp90aa1 (125363295): LOW QUALITY PROTEIN: heat shock protein HSP 90-alpha [K04079]
Ifng (125347731): interferon gamma [K04687]
Tap1 (125353513): ATP-binding cassette, subfamily B (MDR/TAP), member 2 [K05653; EC 7.4.2.14]
Tap2 (125352721): ATP-binding cassette, subfamily B (MDR/TAP), member 3 [K05654; EC 7.4.2.14]
Creb1 (125350355): cyclic AMP-responsive element-binding protein 1 isoform X1 [K05870]
Cd8a (125355949): T-cell surface glycoprotein CD8 alpha chain [K06458]
Cd8b (125355948): T-cell surface glycoprotein CD8 beta chain [K06459]
Cd74 (125339856): CD74 antigen [K06505]
Psme1 (125363501): proteasome activator subunit 1 (PA28 alpha) [K06696]
Psme2 (125363503): proteasome activator subunit 2 (PA28 beta) [K06697]
Psme3 (125366391): proteasome activator complex subunit 3 [K06698]
125352790: class I histocompatibility antigen, Gogo-B*0101 alpha chain-like [K06751]
125352791: saoe class I histocompatibility antigen, A alpha chain-like isoform X1 [K06751]
125352794: saoe class I histocompatibility antigen, A alpha chain-like isoform X1 [K06751]
125352795: class I histocompatibility antigen, Gogo-B*0102 alpha chain-like [K06751]
125352797: HLA class I histocompatibility antigen, B alpha chain-like [K06751]
125352188: HLA class II histocompatibility antigen, DM alpha chain [K06752]
125352379: HLA class II histocompatibility antigen, DR beta 4 chain-like [K06752]
125352715: HLA class II histocompatibility antigen, DP beta 1 chain [K06752]
125352717: HLA class II histocompatibility antigen, DP alpha 1 chain isoform X1 [K06752]
125352718: HLA class II histocompatibility antigen, DO alpha chain [K06752]
125352720: HLA class II histocompatibility antigen, DM beta chain [K06752]
125352723: HLA class II histocompatibility antigen, DO beta chain-like isoform X1 [K06752]
125352725: HLA class II histocompatibility antigen, DR beta 3 chain-like isoform X1 [K06752]
125352726: HLA class II histocompatibility antigen, DR beta 4 chain-like isoform X1 [K06752]
125352727: HLA class II histocompatibility antigen, DR beta 4 chain-like [K06752]
125352728: HLA class II histocompatibility antigen, DR beta 5 chain-like [K06752]
125352729: HLA class II histocompatibility antigen, DR beta 5 chain-like [K06752]
125352734: mamu class II histocompatibility antigen, DR alpha chain [K06752]
125353511: LOW QUALITY PROTEIN: HLA class II histocompatibility antigen, DP beta 1 chain-like [K06752]
Canx (125342170): calnexin isoform X1 [K08054]
B2m (125340587): beta-2-microglobulin [K08055]
125351089: beta-2-microglobulin-like [K08055]
Pdia3 (125340606): protein disulfide-isomerase A3 [K08056; EC 5.3.4.1]
Calr (125348828): calreticulin [K08057]
125355673: calreticulin-like [K08057]
Tapbp (125352703): TAP binding protein (tapasin) [K08058]
Ifi30 (125348917): interferon, gamma-inducible protein 30 [K08059]
Ciita (125340311): MHC class II transactivator isoform X1 [K08060; EC 2.7.11.1]
Rfx5 (125359528): DNA-binding protein RFX5 isoform X1 [K08061]
Rfxank (125348946): regulatory factor X-associated ankyrin-containing protein [K08062]
Rfxap (125347601): regulatory factor X-associated protein [K08063]
Nfya (125352607): nuclear transcription factor Y subunit alpha isoform X1 [K08064]
Nfyb (125359274): nuclear transcription factor Y subunit beta [K08065]
Nfyc (125354985): nuclear transcription factor Y subunit gamma isoform X1 [K08066]
Hspa4 (125341847): heat shock 70 kDa protein 4 [K09489]
Hspa5 (125348958): endoplasmic reticulum chaperone BiP [K09490; EC 5.6.1.10]
Hspa2 (125363079): heat shock-related 70 kDa protein 2 [K26598]

This pathway is Antigen processing and presentation - Perognathus longimembris pacificus (Pacific pocket mouse).
KEGG pathway plop04612
Class: Organismal Systems > Immune system
